4-amino-2-methyl-5-diphosphomethylpyrimidine biosynthesis

Organism: Dianthus caryophyllus
Source: CarnationCyc enzyme list, placed on PMN pathways by enzyme name (computationally predicted pathway/genome database)

Identifier: PWY-6890
Synonyms: HMP-PP biosynthesis
Pathway class: 4-amino-2-methyl-5-diphosphomethylpyrimidine biosynthesis
Part of: superpathway of thiamine diphosphate biosynthesis III (eukaryotes)
Linked pathways: 5-amino-1-(5-phospho-β-D-ribosyl)imidazole -> 5-Aminoimidazole Ribonucleotide Biosynthesis; 4-amino-2-methyl-5-(diphosphooxymethyl)pyrimidine -> thiamine diphosphate biosynthesis I (E. coli); 5-amino-1-(5-phospho-β-D-ribosyl)imidazole -> 5-aminoimidazole ribonucleotide biosynthesis I -> 5-aminoimidazole ribonucleotide biosynthesis II; 4-amino-2-methyl-5-(diphosphooxymethyl)pyrimidine -> thiamine diphosphate biosynthesis I (E. coli)
Evidence in the reference record: experimental

Summary (from the reference record of this pathway):
General Background Thiamin diphosphate, also known as vitamin B1, is known to play a fundamental role in energy metabolism. It is an essential cofactor for a variety of enzymes such as transketolase, pyruvate dehydrogenase, pyruvate decarboxylase, and α-ketoglutarate dehydrogenase [PMID 15326535]. Its discovery followed from the original early research on the anti-beriberi factor found in rice bran. Beriberi, a neurological disease, was particularly prevalent in Asia, where the refining of rice resulted in the removal of the thiamin-containing husk. Thiamin is synthesized de novo by microorganisms, plants and some lower eukaryotes (e.g. Plasmodium), but not by higher eukaryotes, which must obtain it through their diet. Thiamin biosynthesis is composed of the separate formation of the pyrimidine and thiazole moieties, which are subsequently coupled to form thiamine phosphate (see for example thiamine diphosphate biosynthesis II (Bacillus)). About This Pathway This pathway describes the synthesis of the pyrimidine moiety of thiamin. Starting with 5-amino-1-(5-phospho-β-D-ribosyl)imidazole, an intermdiate in purine biosynthesis, two enzymatic steps, catalyzed by ThiC and ThiD, produce 4-amino-2-methyl-5-(diphosphomethyl)pyrimidine. The first reaction is one of the most complicated rearrangement reactions known. The ThiC enzyme belongs to the radical SAM family, all members of which utilize S-adenosyl-L-methionine (SAM) to generate an 5'-deoxyadenosyl radical that in turn serves as an oxidant for a wide variety of enzymatic reactions [PMID 18953358]. The first stage of catalysis is the reduction of SAM to produce L-methionine and a 5-deoxyadenosyl radical, which is generated at the active site. The radical reacts directly with the substrate to catalyze a complex rearrangement reaction that includes two iterative hydrogen atom abstractions (which necessitates the regeneration of the radical following the first abstraction). C1' and C3' of the substrate, which are not inorporated into the product, are converted to formate and carbon monoxide, respectively [PMID 20886485]. The second enzyme, ThiD, is a simple kinase. It is a bifunctional enzyme, and can also phosphorylate 4-amino-2-methyl-5-pyrimidinemethanol, as a part of a thiamin salvage pathway (see thiamine salvage II) [PMID 14973012].

Reaction steps:
1. S-adenosyl-L-methionine + 5-amino-1-(5-phospho-β-D-ribosyl)imidazole => 4-amino-2-methyl-5-(phosphooxymethyl)pyrimidine + 5'-deoxyadenosine + L-methionine + formate + carbon monoxide + 3 H+ (EC 4.1.99.17; PYRIMSYN1-RXN)
   enzyme: phosphomethylpyrimidine synthase, encoded by DCA190, DCA60769, DCA4478
2. 4-amino-2-methyl-5-(phosphooxymethyl)pyrimidine + ATP => 4-amino-2-methyl-5-(diphosphooxymethyl)pyrimidine + ADP (EC 2.7.4.7; PYRIMSYN3-RXN)
   enzyme: phosphomethylpyrimidine kinase, encoded by DCA21458

Genes (4): DCA190, DCA60769, DCA4478, DCA21458
